1,4-dihydroxy-2-naphthoate biosynthesis in Aquabacterium olei

Class: Quinol/quinone metabolism. Proteins placed by automatic annotation (unreviewed entries).

Sub-pathway: 1,4-dihydroxy-2-naphthoate from chorismate
Step 6 of 7: 1,4-dihydroxy-2-naphthoyl-CoA synthase (EC 4.1.3.36). Genes: badI (DEH84_15670, A0A2U8FUK8)
  2-succinylbenzoyl-CoA + H(+) = 1,4-dihydroxy-2-naphthoyl-CoA + H2O [RHEA:26562]
